Cell cycle organisation > cytokinesis > preprophase microtubule organization > TON1-TRM-PP2A (TTP) preprophase band formation complex > component TRM
Petunia axillaris, MapMan bin assignment (PLAZA 5.0)

Identifier: 13.4.1.2.2
Parent bin: Cell cycle organisation > cytokinesis > preprophase microtubule organization > TON1-TRM-PP2A (TTP) preprophase band formation complex

Genes assigned to this bin (5):
Peaxi162Scf00166g00419, Peaxi162Scf00201g00333, Peaxi162Scf00270g00519, Peaxi162Scf00451g00217, Peaxi162Scf00555g00918
